A KEGG organism pathway
Organism: Chlorocebus sabaeus (green monkey) (Eukaryotes > Animals > Mammals > Primates)
The steps and any description are KEGG's general ones. This genome's genes are matched to them by orthology.

[Interactions and regulation (reference wiring, genes placed by orthology)]
TRAK2 binds GABRA3 group (GABRA3, GABRA1, GABRA6, GABRA5, GABRA4, GABRA2, GABRB3, GABRB2, GABRB1, GABRD, GABRE, GABRG2, GABRG3, GABRG1, GABRP, GABRQ).
GABRA3 group binds PLCL1.
GABRA3 group binds HAP1.
GABARAPL2 group (GABARAPL2, GABARAP, GABARAPL1, 103231198 [GABARAP]) binds GABRA3 group.
GABRA3 group binds NSF.
4-Aminobutanoate activates GABBR2/GABBR1, GABRA3 group and GABRR3/GABRR1/GABRR2.
GABBR2/GABBR1 activates GNAI2 group (GNAI2, GNAI3, GNAI1, GNAO1, GNB1, GNB2, GNB3, GNB4, GNB5, GNG2, GNG3, GNG5, GNG7, GNG8, GNG10, GNG11, GNG12, GNGT2).
GNAI2 group inhibits ADCY1 group (ADCY1, ADCY2, ADCY3, ADCY4, ADCY5, ADCY6, ADCY7, ADCY8, ADCY9) and CACNA1A/CACNA1B.
ADCY1 group activates 3',5'-Cyclic AMP.
3',5'-Cyclic AMP activates PRKACG/PRKACB/PRKACA.
GABRA3 group binds GPHN.
GNAI2 group activates KCNJ6.
GNAI2 group inhibits CACNA1A group (CACNA1A, CACNA1B, CACNA1C, CACNA1D, CACNA1F, CACNA1S).

[Genes]
SLC38A1 (103238195): solute carrier family 38 member 1 [K14990]
SLC38A2 (103238196): solute carrier family 38 member 2 [K14207]
GLS (103217527): glutaminase [K01425; EC 3.5.1.2]
GLS2 (103238531): glutaminase 2 [K01425; EC 3.5.1.2]
GAD2 (103238027): glutamate decarboxylase 2 [K01580; EC 4.1.1.15]
GAD1 (103217294): glutamate decarboxylase 1 [K01580; EC 4.1.1.15]
SLC32A1 (103246166): solute carrier family 32 member 1 [K15015]
ABAT (103227954): 4-aminobutyrate aminotransferase [K13524; EC 2.6.1.19, 2.6.1.22]
GABRA3 (103232759): gamma-aminobutyric acid type [K05175]
GABRA1 (103244913): gamma-aminobutyric acid type [K05175]
GABRA6 (103244915): gamma-aminobutyric acid type [K05175]
GABRA5 (103246006): gamma-aminobutyric acid type [K05175]
GABRA4 (103246143): gamma-aminobutyric acid type [K05175]
GABRA2 (103246148): gamma-aminobutyric acid type [K05175]
GABRB3 (103246008): gamma-aminobutyric acid type [K05181]
GABRB2 (103244912): gamma-aminobutyric acid type [K05181]
GABRB1 (103246145): gamma-aminobutyric acid type [K05181]
GABRG2 (103244917): gamma-aminobutyric acid type [K05186]
GABRG3 (103246004): gamma-aminobutyric acid type [K05186]
GABRG1 (103246149): gamma-aminobutyric acid type [K05186]
GABRD (103225775): gamma-aminobutyric acid type [K05184]
GABRE (103232754): gamma-aminobutyric acid type [K05185]
GABRQ (103232761): gamma-aminobutyric acid type [K05192]
GABRP (103244961): gamma-aminobutyric acid type [K05189]
PRKACG (103219549): protein kinase cAMP-activated catalytic subunit gamma [K04345; EC 2.7.11.11]
PRKACB (103224540): protein kinase cAMP-activated catalytic subunit beta [K04345; EC 2.7.11.11]
PRKACA (103234377): cAMP-dependent protein kinase catalytic subunit alpha-like [K04345; EC 2.7.11.11]
SRC (103246384): SRC proto-oncogene, non-receptor tyrosine kinase [K05704; EC 2.7.10.2]
PRKCA (103243171): protein kinase [K02677; EC 2.7.11.13]
PRKCB (103229829): protein kinase [K19662; EC 2.7.11.13]
PRKCG (103235232): protein kinase [K19663; EC 2.7.11.13]
HAP1 (103243441): huntingtin associated protein 1 [K04647]
103231198: gamma-aminobutyric acid receptor-associated protein-like 3 [K08341]
GABARAPL2 (103233317): GABA type [K08341]
GABARAP (103242281): GABA type [K08341]
GABARAPL1 (103218578): GABA type [K08341]
NSF (103243257): N-ethylmaleimide sensitive factor, vesicle fusing ATPase [K06027; EC 3.6.4.6]
TRAK2 (103217643): trafficking kinesin protein 2 [K15374]
PLCL1 (103217592): phospholipase C like 1 [K15375]
GPHN (103229192): gephyrin [K15376; EC 2.10.1.1, 2.7.7.75]
SLC12A5 (103245072): solute carrier family 12 member 5 [K23967]
GABRR3 (103228486): gamma-aminobutyric acid type [K05190]
GABRR1 (103240098): gamma-aminobutyric acid type [K05190]
GABRR2 (103240100): gamma-aminobutyric acid type [K05190]
CACNA1A (103234371): calcium voltage-gated channel subunit alpha1 [K04344]
CACNA1B (103239541): calcium voltage-gated channel subunit alpha1 [K04849]
CACNA1C (103218385): calcium voltage-gated channel subunit alpha1 [K04850]
CACNA1D (103227762): calcium voltage-gated channel subunit alpha1 [K04851]
CACNA1F (103231971): calcium voltage-gated channel subunit alpha1 F [K04853]
CACNA1S (103230339): calcium voltage-gated channel subunit alpha1 S [K04857]
GABBR2 (103219146): gamma-aminobutyric acid type [K04615]
GABBR1 (103221881): gamma-aminobutyric acid type [K04615]
GNAI2 (103227664): G protein subunit alpha i2 [K04630]
GNAI3 (103224284): G protein subunit alpha i3 [K04630]
GNAI1 (103226652): G protein subunit alpha i1 [K04630]
GNAO1 (103233012): G protein subunit alpha o1 [K04534]
GNB1 (103225777): G protein subunit beta 1 [K04536]
GNB2 (103246723): G protein subunit beta 2 [K04537]
GNB3 (103218476): G protein subunit beta 3 [K07825]
GNB4 (103221209): G protein subunit beta 4 [K04538]
GNB5 (103245611): G protein subunit beta 5 [K04539]
GNG2 (103228983): G protein subunit gamma 2 [K07826]
GNG3 (103233940): G protein subunit gamma 3 [K04540]
GNG5 (103236336): G protein subunit gamma 5 [K04542]
GNG7 (103233652): G protein subunit gamma 7 [K04543]
GNG8 (103234920): G protein subunit gamma 8 [K04544]
GNG10 (103219014): G protein subunit gamma 10 [K04545]
GNG11 (103226542): guanine nucleotide-binding protein G(I)/G(S)/G(O) subunit gamma-11 [K04546]
GNG12 (103224649): G protein subunit gamma 12 [K04347]
GNGT2 (103243636): G protein subunit gamma transducin 2 [K04549]
ADCY1 (103226115): adenylate cyclase 1 [K08041; EC 4.6.1.1]
ADCY2 (103214981): adenylate cyclase 2 [K08042; EC 4.6.1.1]
ADCY3 (103220665): adenylate cyclase 3 [K08043; EC 4.6.1.1]
ADCY4 (103228726): adenylate cyclase 4 [K08044; EC 4.6.1.1]
ADCY5 (103228169): adenylate cyclase 5 [K08045; EC 4.6.1.1]
ADCY6 (103238242): adenylate cyclase 6 [K08046; EC 4.6.1.1]
ADCY7 (103232667): adenylate cyclase 7 [K08047; EC 4.6.1.1]
ADCY8 (103237447): adenylate cyclase 8 [K08048; EC 4.6.1.1]
ADCY9 (103227576): adenylate cyclase 9 [K08049; EC 4.6.1.1]
KCNJ6 (103218752): potassium voltage-gated channel subfamily J member 6 [K05000]
SLC6A1 (103228010): solute carrier family 6 member 1 [K05034]
SLC6A13 (103218350): solute carrier family 6 member 13 [K05046]
SLC6A11 (103228009): solute carrier family 6 member 11 [K05044]
SLC6A12 (103218348): solute carrier family 6 member 12 [K05045]
GLUL (103230475): glutamate-ammonia ligase [K01915; EC 6.3.1.2]
SLC38A3 (103227662): solute carrier family 38 member 3 [K13576]
SLC38A5 (103232923): solute carrier family 38 member 5 [K14992]

[Compounds on the reference map, across all species]
L-Glutamate; 2-Oxoglutarate; Succinate; L-Glutamine; Calcium cation; Potassium cation; 4-Aminobutanoate; 3',5'-Cyclic AMP; Cl-

Name of this pathway: GABAergic synapse - Chlorocebus sabaeus (green monkey)
KEGG pathway csab04727
Class: Organismal Systems > Nervous system

Gamma aminobutyric acid (GABA) is the most abundant inhibitory neurotransmitter in the mammalian central nervous system (CNS). When released in the synaptic cleft, GABA binds to three major classes of receptors: GABAA, GABAB, and GABAC receptors. GABAA and GABAC receptors are ionotropic and mediate fast GABA responses by triggering chloride channel openings, while GABAB receptors are metabotropic and mediate slower GABA responses by activating G-proteins and influencing second messenger systems. GABAA receptors, the major sites for fast inhibitory neurotransmission in the CNS, are regulated by phosphorylation mechanisms, affecting both their functional properties and their cell surface mobility and trafficking. GABA release by the presynaptic terminal is negatively regulated by GABAB autoreceptors, and is cleared from the extracellular space by GABA transporters (GATs) located either on the presynaptic terminal or neighboring glial cells.

[Related pathways]
Citrate cycle (TCA cycle); Alanine, aspartate and glutamate metabolism; Endocytosis; Synaptic vesicle cycle
